# Col24a1
Organism: Mus musculus (translated from human by orthology)
Evidence: text mining, prediction, high-throughput screens or automatic expansion of pathway diagrams; not curated as such by hand
Identifier: Q30D77
Protein name: Collagen alpha-1(XXIV) chain

Text-mined or predicted regulation:
1. Jun (Transcription factor Jun) induces transcription of Col24a1 [ExTRI; PMID 16373341]
2. Tal1 (T-cell acute lymphocytic leukemia protein 1 homolog) regulates transcription of Col24a1 [PAZAR, DoRothEA confidence D; PMID 21795385]
3. Transcription factors without a cited paper, each regulates transcription of Col24a1: Ctcf, Foxa1, Tfap2c [PAZAR, DoRothEA confidence D]; Hes1 [ReMap, DoRothEA confidence D]